Ether lipid metabolism in Citrobacter telavivensis
Subsystem of 2653933.3 (emmamglass/ProbioticsAndWomensHealth), a genome-scale metabolic model of Citrobacter telavivensis. It holds 3 reactions and 2 genes.
The model file names no subsystems; reactions are grouped by the subsystem or pathway that their identifiers have in BiGG, VMH, KEGG or MetaCyc, so a group may be only a fragment of its pathway.
The model names genes by KEGG entries, such as cama:F384_20715. These are probably homologs, not this organism's own genes.

1. Plasmanylcholine 2-acylhydrolase (rxn07264_c), EC 3.1.1.4
   1-Radyl-2-acyl-sn-glycero-3-phosphocholine + H2O <-> Carboxylic acid + 1-Alkyl-sn-glycero-3-phosphocholine + H+  (cytosol)
   Genes: cama:F384_20715

2. Plasmenylethanolamine 2-acylhydrolase (rxn07256_c), EC 3.1.1.4
   Plasmenylethanolamine + H2O <-> 1-Alkenylglycerophosphoethanolamine + Carboxylic acid + H+  (cytosol)
   Genes: cama:F384_20715

3. R07385 (rxn33140_c), EC 3.1.4.4
   H2O + Plasmenylethanolamine <-> Aminoethanol + 2-Acyl-1-(1-alkenyl)-sn-glycero-3-phosphate + H+  (cytosol)
   Genes: geo:Geob_0582